FAD biosynthesis in Paremcibacter congregatus

Class: Cofactor biosynthesis. Proteins placed by automatic annotation (unreviewed entries).

Sub-pathway: FAD from FMN
Step 1 of 1: FAD synthase (EC 2.7.7.2); riboflavin kinase (EC 2.7.1.26). Genes: CRD36_09830 (A0A2G4YUC0)
  FMN + ATP + H(+) = FAD + diphosphate [RHEA:17237]
  riboflavin + ATP = FMN + ADP + H(+) [RHEA:14357]
